MapMan bin: Secondary metabolism > phenolics > p-coumaroyl-CoA biosynthesis > phenylalanine ammonia lyase activity > substrate adaptor of regulatory SCF ubiquitin ligase (SAGL1)
Species: Asparagus officinalis
Database: MapMan bin assignment (PLAZA 5.0)
Identifier: 9.2.1.1.3
Parent bin: Secondary metabolism > phenolics > p-coumaroyl-CoA biosynthesis > phenylalanine ammonia lyase activity

Genes assigned to this bin (2):
- evm.TU.AsparagusV1_01.2443.V1.1
- evm.TU.AsparagusV1_08.791.V1.1
